L-tryptophan biosynthesis in Aspergillus minisclerotigenes

Class: Amino-acid biosynthesis. Proteins placed by automatic annotation (unreviewed entries).

Sub-pathway: L-tryptophan from chorismate
Step 4 of 5: indole-3-glycerol-phosphate synthase (EC 4.1.1.48); phosphoribosylanthranilate isomerase (EC 5.3.1.24); anthranilate synthase (EC 4.1.3.27). Genes: BDV30DRAFT_201683 (A0A5N6JNG5)
  1-(2-carboxyphenylamino)-1-deoxy-D-ribulose 5-phosphate + H(+) = (1S,2R)-1-C-(indol-3-yl)glycerol 3-phosphate + CO2 + H2O [RHEA:23476]
  N-(5-phospho-beta-D-ribosyl)anthranilate = 1-(2-carboxyphenylamino)-1-deoxy-D-ribulose 5-phosphate [RHEA:21540]
  chorismate + L-glutamine = anthranilate + pyruvate + L-glutamate + H(+) [RHEA:21732]
Step 5 of 5: tryptophan synthase (EC 4.2.1.20). Genes: BDV30DRAFT_251008 (A0A5N6IUG8), BDV30DRAFT_249521 (A0A5N6J0I7), BDV30DRAFT_211114 (A0A5N6J321), BDV30DRAFT_203351 (A0A5N6JL38)
  (1S,2R)-1-C-(indol-3-yl)glycerol 3-phosphate + L-serine = D-glyceraldehyde 3-phosphate + L-tryptophan + H2O [RHEA:10532]

Not placed at a step:
Other members. Genes: BDV30DRAFT_226645 (A0A5N6J5C5)
